One subsystem of Vibrio-natriegens-ATCC_14048-M9 (27410/27410-2020-group-project-group-7_vibrio-natriegens), a genome-scale metabolic model of Vibrio natriegens NBRC 15636 = ATCC 14048 = DSM 759: 14 reactions and 31 genes.
The model file names no subsystems; reactions are grouped by the subsystem or pathway that their identifiers have in BiGG, VMH, KEGG or MetaCyc, so a group may be only a fragment of its pathway.

- Cys-Gly + H2O => L-Cysteine + Glycine in the cytosol. Alanyl aminopeptidase (cys-gly) (EC 3.4.13.18), encoded by WP_014230929.1 or WP_014230936.1 or WP_020333304.1 or WP_020333696.1 or WP_020334476.1.
- O-Acetyl-L-serine + Reduced thioredoxin + Thiosulfate <=> Acetate + L-Cysteine + H+ + Sulfite + Oxidized thioredoxin in the cytosol. Cysteine synthase  Thiosulfate (EC 2.5.1.47, 2.5.1.49, 4.2.99.8), no gene assigned.
- L-Cysteine + H2O => Hydrogen sulfide + Ammonium + Pyruvate in the cytosol. Cysteine Desulfhydrase (EC 4.4.1.8), encoded by WP_020332971.1 or WP_020333497.1 or WP_020334539.1.
- O-Acetyl-L-serine + Hydrogen sulfide => Acetate + L-Cysteine + H+ in the cytosol. Cysteine synthase (EC 2.5.1.65), encoded by WP_024372701.1 or WP_061778637.1.
- L-Cysteine => L-Alanine + Sulfur in the cytosol. Cysteine desulfurase, encoded by WP_014230929.1.
- 5 H+ + 3 NADPH + Sulfite => 3 H2O + Hydrogen sulfide + 3 NADP+ in the cytosol. Sulfite reductase  NADPH2 (EC 1.8.1.2), encoded by WP_020336053.1 or (WP_020334599.1 and WP_020334601.1).
- ATP + GTP + H2O + Sulfate => Adenosine 5'-phosphosulfate + GDP + Phosphate + Diphosphate in the cytosol. Sulfate adenyltransferase (EC 2.7.7.4), encoded by WP_020335742.1 or WP_061778638.1 or (WP_014230681.1 and WP_014230682.1).
- Adenosine 5'-phosphosulfate + ATP => ADP + H+ + 3'-Phosphoadenylyl sulfate in the cytosol. Adenylyl-sulfate kinase (EC 2.7.1.25), encoded by WP_020335741.1 or WP_020335771.1 or WP_020335813.1.
- 3'-Phosphoadenylyl sulfate + Reduced thioredoxin => 2 H+ + Adenosine 3',5'-bisphosphate + Sulfite + Oxidized thioredoxin in the cytosol. Phosphoadenylyl-sulfate reductase (thioredoxin) (EC 1.8.4.8), encoded by WP_014233348.1 or WP_020334598.1 or WP_020334841.1 or (WP_014233348.1 and WP_020334598.1) or (WP_020334598.1 and WP_020334841.1).
- H2O + Adenosine 3',5'-bisphosphate => AMP + Phosphate in the cytosol. 3',5'-bisphosphate nucleotidase (EC 3.1.3.7), encoded by WP_020335696.1 or WP_024372975.1.
- Glutaredoxin (reduced) + 3'-Phosphoadenylyl sulfate => Glutaredoxin (oxidized) + 2 H+ + Adenosine 3',5'-bisphosphate + Sulfite in the cytosol. Phosphoadenylyl-sulfate reductase (glutaredoxin) (EC 1.8.4.8), encoded by WP_014231567.1 or WP_014232550.1 or WP_020334598.1 or WP_020335311.1 or (WP_014231567.1 and WP_020334598.1) or (WP_014232550.1 and WP_020334598.1) or (WP_020334288.1 and WP_020334598.1) or (WP_020334598.1 and WP_020335311.1).
- Acetyl-CoA + L-Serine <=> O-Acetyl-L-serine + CoA in the cytosol. Serine O-acetyltransferase (EC 2.3.1.30), encoded by WP_014233221.1.
- O-Acetyl-L-serine + Thiosulfate => Acetate + S-Sulfo-L-cysteine in the cytosol. O-acetyl-L-serine sulfhydrylase (EC 2.5.1.47), encoded by WP_020333605.1.
- 2 Reduced glutathione + S-Sulfo-L-cysteine => L-Cysteine + Oxidized glutathione + H+ + Sulfite in the cytosol. S-sulfo-L-cysteine sulfite lyase, no gene assigned.

Genes: WP_020335741.1, WP_020335771.1, WP_020335813.1, WP_014230929.1, WP_014230936.1, WP_020333304.1, WP_020333696.1, WP_020334476.1, WP_020335696.1, WP_024372975.1, WP_020332971.1, WP_020333497.1, WP_020334539.1, WP_024372701.1, WP_061778637.1, WP_014233348.1, WP_020334598.1, WP_020334841.1, WP_014231567.1, WP_014232550.1, WP_020335311.1, WP_020334288.1, WP_020335742.1, WP_061778638.1, WP_014230681.1, WP_014230682.1, WP_014233221.1, WP_020333605.1, WP_020336053.1, WP_020334599.1, WP_020334601.1

Subsystem: Cysteine Metabolism